quercetin gentiotetraside biosynthesis

Organism: Zea mays P39
Source: MaizeGDB_E2P2_P39 E2P2 pathway table (computationally predicted pathway/genome database)

Identifier: PWY-7137
Pathway class: Flavonol Biosynthesis
Linked pathways: quercetin -> flavonol biosynthesis
Expected taxonomic range: Magnoliopsida
Expected taxonomic range: Magnoliopsida
References: PMID 11130659, 20921162, 17935117, 19075837, 16137727, 12946402, 10973093, 14644434, 15842621, 19561332, 17940060

Summary (from the reference record of this pathway):
Flavonoids belong to one of the best studied secondary metabolite classes because of the important roles they play in a plants life and the beneficiary effects they have on human health. The functions of the widely-distributed flavonoids are variegated and often distinct from each other within the plant kingdom reaching from pigmentation, pollinator attraction and UV screen to acting as signaling molecules between species, regulatory and hormonal functions and defense [PMID 11130659] [PMID 20921162]. Flavonoids exhibit antioxidant, antiallergenic, anti-inflammatory, anti-cancer and neuropharmacological activities [PMID 17935117] [PMID 19075837] which have been extensively exploited for long-term health benefits in humans. The vast structural diversity of flavonoids (~9000 compounds) can be attributed to modifications of the flavonoid core skeleton by e.g. glycolysation, acylation, methylation, prenylation and hydroxylation [PMID 16137727] [PMID 12946402]. Glycosylation not only contributes to the variety and complexity of flavonoids but also enhances their water solubility and consequently improves their chemical stability, metabolic availability and bioactivity [PMID 10973093]. Glycosyltransferases which attach additional sugar groups to existing sugar moieties of glucosides are less frequently reported in the literature despite the fact that the resulting compounds have been shown to further increase water solubility [PMID 14644434] and participate in the modification of physiological traits like color [PMID 15842621] and taste (see naringenin glycoside biosynthesis). The formation of quercetin gentiotetroside is based on the catalytic activity of a flavonol 1,6-glucosyltransferase which sequentially elongates the glucosidic side-chain of quercetin-3-glucoside by 1,6-addition of β-D-glucose to the respective terminal β-D-glucose of the growing gentioside (this pathway), (+)-sesaminol 2-O-β-D-glucoside (see sesaminol glucoside biosynthesis) and curcumin monoglucoside (see curcumin glucoside biosynthesis). The flavonol 1,6-glucosyltransferase (UGT3) did not express activity towards aglycones but accepted other monoglucosylated flavonols such as myricetin 3-O-glucoside and kaempferol-3-glucoside, the flavone glucosides apigenin 7-O-β-D-glucoside and luteolin 7-O-glucoside and the flavanone glucoside genistin forming the corresponding gentiobiosides with varying catalytic efficiency [PMID 19561332] [PMID 17940060]. However, phenolic gentiosides have not yet been identified in Catharanthus roseus and the in vivo activity of UGT3 remains to be shown.

Steps:
1. quercetin + UDP-α-D-glucose => UDP + quercetin-3-O-β-D-glucoside + H+ (EC 2.4.1.91; RXN1F-462)
   enzyme: flavonol 3-O-glucosyltransferase, encoded by Zm00040ab061290, Zm00040ab061320, Zm00040ab072590, Zm00040ab075800, Zm00040ab081840, Zm00040ab105240, Zm00040ab105990, Zm00040ab106000, Zm00040ab183880, Zm00040ab212780, Zm00040ab215250, Zm00040ab256850, Zm00040ab261400, Zm00040ab262540, Zm00040ab262550, Zm00040ab262560, Zm00040ab262570, Zm00040ab264960, Zm00040ab323860, Zm00040ab323870, Zm00040ab400070, Zm00040ab410310, Zm00040ab410320, Zm00040ab410370, Zm00040ab460410
2. quercetin-3-O-β-D-glucoside + UDP-α-D-glucose => quercetin-3-gentiobioside + UDP (EC 2.4.1; RXN-13797)
   no enzyme is linked to this step in the database
3. UDP-α-D-glucose + quercetin-3-gentiobioside => quercetin-3-gentiotrioside + UDP + H+ (EC 2.4.1.-; RXN-13798)
   no enzyme is linked to this step in the database
4. UDP-α-D-glucose + quercetin-3-gentiotrioside => quercetin-3-gentiotetraside + UDP + H+ (EC 2.4.1.-; RXN-13799)
   no enzyme is linked to this step in the database

Genes (25): Zm00040ab061290, Zm00040ab061320, Zm00040ab072590, Zm00040ab075800, Zm00040ab081840, Zm00040ab105240, Zm00040ab105990, Zm00040ab106000, Zm00040ab183880, Zm00040ab212780, Zm00040ab215250, Zm00040ab256850, Zm00040ab261400, Zm00040ab262540, Zm00040ab262550, Zm00040ab262560, Zm00040ab262570, Zm00040ab264960, Zm00040ab323860, Zm00040ab323870, Zm00040ab400070, Zm00040ab410310, Zm00040ab410320, Zm00040ab410370, Zm00040ab460410
